Organism: Morus notabilis
Source: PlantRegMap
Method: promoter scan with the factor's binding motif, no further support

Genes with the motif in their promoter (431):
L484_010594, L484_009333, L484_004283, L484_018961, L484_016653, L484_026961, L484_005742, L484_021426, L484_023262, L484_004849, L484_022672, L484_022072, L484_007710, L484_007085, L484_001094, L484_026368, L484_003467, L484_027442, L484_015239, L484_021369, L484_010236, L484_001875, L484_018016, L484_003937, L484_016616,
L484_008984, L484_011360, L484_022170, L484_024984, L484_013670, L484_008656, L484_027625, L484_017658, L484_018663, L484_005320, L484_026173, L484_023067, L484_012758, L484_017245, L484_001100, L484_006972, L484_002662, L484_017013, L484_026407, L484_012318, L484_007371, L484_008492, L484_009048, L484_000181, L484_001357,
L484_018393, L484_006403, L484_019434, L484_008787, L484_024683, L484_006362, L484_020273, L484_023795, L484_002884, L484_001153, L484_005228, L484_016216, L484_018605, L484_023719, L484_016013, L484_004102, L484_024114, L484_006963, L484_005117, L484_021199, L484_003334, L484_015258, L484_007284, L484_005276, L484_006411,
L484_015153, L484_017296, L484_015569, L484_009816, L484_002757, L484_023955, L484_019340, L484_004187, L484_008945, L484_006910, L484_025266, L484_016928, L484_010966, L484_019860, L484_025151, L484_016212, L484_002394, L484_011358, L484_002233, L484_024553, L484_004270, L484_026260, L484_024999, L484_008675, L484_020589,
L484_006466, L484_017832, L484_012427, L484_007951, L484_014545, L484_019309, L484_009106, L484_013238, L484_025012, L484_001821, L484_016215, L484_003070, L484_025637, L484_018301, L484_013276, L484_021486, L484_002549, L484_024144, L484_006386, L484_025261, L484_020396, L484_006311, L484_012752, L484_017798, L484_011364,
L484_015032, Cytochrome, L484_027548, L484_011085, L484_005085, L484_018492, L484_002105, L484_009830, L484_004779, L484_017292, L484_000555, L484_017475, L484_010672, L484_009756, L484_013297, L484_017972, L484_019547, L484_003512, L484_001575, L484_008326, L484_008520, L484_001907, L484_014146, L484_010853, L484_000798,
L484_014319, L484_012588, L484_023822, L484_010136, L484_014660, L484_009065, L484_023322, L484_018765, L484_001840, L484_007549, L484_019204, L484_020749, L484_024611, L484_002756, L484_027491, L484_025926, L484_005234, L484_002993, L484_000955, L484_009954, L484_018550, L484_004185, L484_019778, L484_019271, L484_014339,
L484_002743, L484_017494, L484_027537, L484_027256, L484_013210, L484_022907, L484_023681, L484_007054, L484_010668, L484_013146, L484_022759, L484_020180, L484_027050, L484_024011, L484_024359, L484_006036, L484_004267, L484_007896, L484_021849, L484_026838, Bifunctional, L484_010315, L484_008959, L484_018491, L484_018506,
L484_025149, L484_002276, L484_024886, L484_024922, L484_022421, L484_013640, L484_012113, L484_017869, L484_017819, L484_016977, L484_022036, L484_002152, L484_004340, L484_027055, L484_018420, L484_025720, L484_016083, L484_025743, L484_015047, L484_010818, L484_005738, L484_026314, L484_019673, L484_001966, Protein,
L484_006654, L484_022252, L484_024201, L484_016110, L484_021244, L484_003916, L484_014385, L484_024041, L484_013324, L484_027555, L484_025887, L484_008674, L484_019584, L484_016489, L484_014492, L484_021218, L484_004268, L484_000158, L484_004269, L484_011824, L484_003407, L484_023226, L484_000710, L484_024072, L484_004065,
L484_027076, L484_012111, L484_013035, L484_009785, L484_005859, L484_014974, L484_020843, L484_017825, L484_002400, L484_022273, L484_000943, L484_007171, L484_020682, L484_022266, L484_021661, L484_004943, L484_016471, L484_005483, L484_002636, L484_020243, L484_014835, L484_003748, L484_018527, L484_011914, L484_027231,
L484_026111, L484_002136, L484_019651, L484_006213, L484_008691, L484_006150, L484_019454, L484_018339, L484_005042, L484_007905, L484_005536, L484_003818, L484_024061, L484_015478, L484_009616, L484_019589, L484_017395, L484_025689, L484_011319, L484_018864, L484_004144, L484_008473, L484_018819, L484_009933, L484_023840,
L484_027255, L484_005353, L484_026405, L484_001648, L484_001087, L484_006927, L484_022222, L484_006375, L484_000583, L484_027418, L484_024131, L484_002653, L484_025536, L484_021080, L484_002763, L484_021376, Ras-related, L484_000251, L484_008641, L484_011480, L484_006604, L484_018495, L484_027113, L484_027041, L484_002857,
L484_020476, L484_006819, L484_006661, L484_018635, L484_014600, L484_021113, L484_021675, L484_004872, L484_005976, L484_015225, L484_019874, L484_002235, L484_000886, L484_017851, L484_001814, L484_005185, L484_003382, L484_019904, L484_012548, L484_004883, L484_015226, L484_011732, L484_001947, L484_015030, L484_003207,
L484_025111, L484_015514, L484_010713, L484_027112, L484_009019, L484_008997, L484_009820, L484_009495, L484_014260, L484_008803, L484_008230, L484_013420, L484_011796, L484_006008, L484_026404, L484_026323, L484_003210, L484_019242, L484_026828, L484_026926, L484_022614, L484_025908, L484_013807, L484_018731, L484_021672,
L484_007376, L484_007419, L484_016145, L484_017249, L484_018196, L484_002846, L484_024515, L484_007101, L484_022909, L484_012674, L484_016721, L484_012657, L484_024091, L484_023354, L484_010082, L484_017703, L484_000417, L484_006426, L484_025827, L484_002539, L484_005476, L484_022971, L484_002817, L484_017022, L484_022494,
L484_002240, L484_020547, L484_011978, L484_019453, L484_014151, Ethylene-responsive, L484_024278, L484_011142, L484_007703, L484_001847, L484_026486, L484_024923, L484_018015, L484_018056, L484_007773, L484_015202, L484_020688, L484_010776, L484_003056, LRR, L484_009018, L484_026803, L484_019163, L484_020680, L484_013199,
L484_027937, L484_021529, L484_023345, CTD, L484_004197, L484_011390

Regulon: L484_009100 targets
